Acetyl-CoA biosynthesis in Blastococcus haudaquaticus

Class: Metabolic intermediate biosynthesis. Proteins placed by automatic annotation (unreviewed entries).

Sub-pathway: acetyl-CoA from acetate
Step 1 of 2: acetate kinase (EC 2.7.2.1). Genes: ackA (SAMN06272739_1542, A0A286GRJ0)
  acetate + ATP = acetyl phosphate + ADP [RHEA:11352]
